AGORA2 Moraxella catarrhalis BC1: Alanine and aspartate metabolism
Organism: Moraxella catarrhalis BC1
10 reactions and 9 genes.
Reactions are grouped by the subsystem they have in other AGORA2 strains.

1. Alanine Racemase, EC 5.1.1.1
   L-alanine <-> D-alanine  (cytoplasm)
   Genes: 857576.3.1705.peg
   Rhea 20252; KEGG R00401; MetaNetX MNXR95693

2. D-alanine--D-alanine ligase (EC 6.3.2.4)
   2 D-alanine + ATP -> ADP + D-Alanyl-D-alanine + proton + hydrogenphosphate  (cytoplasm)
   MetaNetX MNXR614

3. D-Amino acid dehydrogenase, EC 1.4.99.1
   D-alanine + Flavin adenine dinucleotide oxidized + Water -> Flavin adenine dinucleotide reduced + Ammonium + Pyruvate  (cytoplasm)
   Genes: WP_003662211.1 or E9Q_RS03100
   MetaNetX MNXR82105

4. Argininosuccinate Lyase, EC 4.3.2.1
   N(omega)-(L-Arginino)succinate <-> L-arginine + Fumarate  (cytoplasm)
   Genes: 857576.3.1282_25.peg or 857576.3.664_26.peg
   Rhea 24023; KEGG R01086; MetaNetX MNXR95948

5. Argininosuccinate Synthase, EC 6.3.4.5
   L-aspartate + ATP + L-citrulline -> AMP + N(omega)-(L-Arginino)succinate + proton + Diphosphate  (cytoplasm)
   Genes: 857576.3.1051_23.peg
   Rhea 10935; KEGG R01954; MetaNetX MNXR95949

6. L Aspartate ammonia ligase ADP forming
   L-aspartate + ATP + Ammonium <-> ADP + L-asparagine + proton + hydrogenphosphate  (cytoplasm)
   Genes: WP_003661800.1
   MetaNetX MNXR93660

7. L-Asparagine:hydroxylamine gamma-aspartyltransferase
   L-asparagine + proton + Hydroxylamine <-> L-Aspartylhydroxamate + Ammonium  (cytoplasm)
   Genes: gltA [WP_003661007.1]

8. L-Asparagine Amidohydrolase / Cyanoamino Acid Metabolism / Nitrogen Metabolism Ec:3.5.1.1 Ec:3.5.1.38
   L-asparagine + Water -> L-aspartate + Ammonium  (cytoplasm)
   Genes: 857576.3.790_15.peg
   MetaNetX MNXR81754

9. L-aspartase, EC 4.3.1.1
   L-aspartate -> Fumarate + Ammonium  (cytoplasm)
   Rhea 16604; KEGG R00490; MetaNetX MNXR96099

10. Aspartate Transaminase, EC 2.6.1.1
   2-Oxoglutarate + L-aspartate <-> L-glutamate + Oxaloacetate  (cytoplasm)
   Rhea 21827; KEGG R00355; MetaNetX MNXR96079

Genes: 857576.3.1705.peg, 857576.3.1282_25.peg, 857576.3.664_26.peg, 857576.3.1051_23.peg, WP_003661800.1, WP_003662211.1, E9Q_RS03100, gltA, 857576.3.790_15.peg